One subsystem of SRR22360824_bin.21 (ParkinsonLab/Chicken_microbiome), a genome-scale metabolic model of Candidatus Gallimonas gallistercoris: 3 reactions and 3 genes.

1. L-Leucine:2-oxoglutarate aminotransferase, EC 2.6.1.42
   2-Oxoglutarate + L-Leucine ⇌ L-Glutamate + 4MOP  (cytosol)
   Genes: k141_3051_2035_923

2. L-Valine:2-oxoglutarate aminotransferase, EC 2.6.1.42
   2-Oxoglutarate + L-Valine ⇌ L-Glutamate + 3-Methyl-2-oxobutanoate  (cytosol)
   Genes: k141_204485_17714_18532

3. L-Isoleucine:2-oxoglutarate aminotransferase, EC 2.6.1.42
   2-Oxoglutarate + L-Isoleucine ⇌ L-Glutamate + 3MOP  (cytosol)
   Genes: k141_122065_148_1398

Subsystem: L-leucine degradation I